Organism: Lolium perenne
Source: MapMan bin assignment (PLAZA 5.0)

Subgroup 1 (1):
V3.Lp_chr3_0G15662

MapMan bin: Protein modification > lipidation > N-terminal myristoylation
Identifier: 18.3.1
Parent bin: Protein modification > lipidation
Child terms with annotated genes: Protein modification > lipidation > N-terminal myristoylation > N-myristoyltransferase (1)
